Peptidyl-diphthamide biosynthesis in Archaeoglobus veneficus SNP6

Class: Protein modification. Proteins placed by automatic annotation (unreviewed entries).

Member: diphthine synthase (EC 2.1.1.98). Genes: dphB (Arcve_1504, F2KPA2)
  2-[(3S)-amino-3-carboxypropyl]-L-histidyl-[translation elongation factor 2] + 3 S-adenosyl-L-methionine = diphthine-[translation elongation factor 2] + 3 S-adenosyl-L-homocysteine + 3 H(+) [RHEA:36415]
Member: 2-(3-amino-3-carboxypropyl)histidine synthase (EC 2.5.1.108). Genes: Arcve_1511 (F2KPA9)
  L-histidyl-[translation elongation factor 2] + S-adenosyl-L-methionine = 2-[(3S)-amino-3-carboxypropyl]-L-histidyl-[translation elongation factor 2] + S-methyl-5'-thioadenosine + H(+) [RHEA:36783]
